Caprolactam degradation - Roseovarius indicus
KEGG pathway rid00930
Organism: Roseovarius indicus (Prokaryotes > Bacteria > Alphaproteobacteria > Roseovarius)
Genes are placed on KEGG's reference pathway by orthology. The organism may not use every step.
Class: Metabolism > Xenobiotics biodegradation and metabolism

## Reactions
  epsilon-Caprolactone => 6-Hydroxyhexanoic acid. epsilon-Caprolactone + H2O <=> 6-Hydroxyhexanoic acid (R03751, EC 3.1.1.17, 3.1.1.83). Catalysed by gluconolactonase: gnl (RIdsm_01530), RIdsm_01588, RIdsm_01104; epsilon-lactone hydrolase: mlhB (RIdsm_04590), lipR (RIdsm_04322).
  5-Carboxy-2-pentenoyl-CoA => (3S)-3-Hydroxyadipyl-CoA. 5-Carboxy-2-pentenoyl-CoA + H2O <=> (3S)-3-Hydroxyadipyl-CoA (R06942, EC 4.2.1.17). Catalysed by enoyl-CoA hydratase: echA8_8 (RIdsm_03610); 3-hydroxyacyl-CoA dehydrogenase / enoyl-CoA hydratase / 3-hydroxybutyryl-CoA epimerase: fadB_3 (RIdsm_01198), fadJ_1 (RIdsm_01883), fadJ_3 (RIdsm_03934); 3-hydroxyacyl-CoA dehydrogenase / enoyl-CoA hydratase / 3-hydroxybutyryl-CoA epimerase / enoyl-CoA isomerase: fadB_4 (RIdsm_01200).
  (3S)-3-Hydroxyadipyl-CoA => 3-Oxoadipyl-CoA. (3S)-3-Hydroxyadipyl-CoA + NAD+ <=> 3-Oxoadipyl-CoA + NADH + H+ (R06941, EC 1.1.1.35). Catalysed by 3-hydroxyacyl-CoA dehydrogenase / enoyl-CoA hydratase / 3-hydroxybutyryl-CoA epimerase: fadB_3, fadJ_1, fadJ_3; 3-hydroxyacyl-CoA dehydrogenase / enoyl-CoA hydratase / 3-hydroxybutyryl-CoA epimerase / enoyl-CoA isomerase: fadB_4.
  Cyclohexane => Cyclohexanol. Cyclohexane + Oxygen + NADH + H+ <=> Cyclohexanol + NAD+ + H2O (R06945, EC 1.14.15.3). Catalysed by alkane 1-monooxygenase: alkB2_1 (RIdsm_00089), alkB2_3 (RIdsm_03483), alkB2_2 (RIdsm_02192).
